Organism: Halobacterium salinarum NRC-1 ATCC 700922, genome GCF_000006805.1 (Euryarchaeota); 2 of 3 orthologous groups of one pathway present.

- ThrB, Homoserine kinase (COG0083; EC 2.7.1.39): VNG_RS06965 (WP_010903313.1, 301 aa)
- ThrC, Threonine synthase (COG0498; EC 4.2.3.1): VNG_RS02115 (WP_010902360.1, 398 aa), VNG_RS08165 (WP_010903552.1, 363 aa), VNG_RS09510 (WP_010903816.1, 415 aa)
Not found in this genome: SrkA (COG2334)

Pathway or system: Threonine biosynthesis.
